Organism: Solanum tuberosum
Source: MapMan bin assignment (Mercator4 v7, UniTato)

Genes assigned to this bin (1):
- Soltu.DM.03G015260

MapMan bin: Multi-process regulation > UPR (Unfolded Protein Response) signalling > S1P/S2P-bZIP17/28 pathway > regulatory co-chaperone *(BAG7)
Identifier: 27.11.2.4
Parent bin: Multi-process regulation > UPR (Unfolded Protein Response) signalling > S1P/S2P-bZIP17/28 pathway
